Organism: Sulfurovum lithotrophicum. Proteins placed by automatic annotation (unreviewed entries).

Sub-pathway: CMP-3-deoxy-D-manno-octulosonate from 3-deoxy-D-manno-octulosonate and CTP
Step 1 of 1: 3-deoxy-manno-octulosonate cytidylyltransferase (EC 2.7.7.38). Genes: kdsB (YH65_03610, A0A7U4RQB4)
  3-deoxy-alpha-D-manno-oct-2-ulosonate + CTP = CMP-3-deoxy-beta-D-manno-octulosonate + diphosphate [RHEA:23448]

Pathway: CMP-3-deoxy-D-manno-octulosonate biosynthesis (nucleotide-sugar biosynthesis) in Sulfurovum lithotrophicum.
